Protein homeostasis > ubiquitin-proteasome system > ubiquitin-fold protein deconjugation > ubiquitin deconjugation > OTU deubiquitinase activities > deubiquitinase (OTU1)
Phyllostachys edulis, MapMan bin assignment (PLAZA 5.0)

Identifier: 19.2.3.1.2.1
Parent bin: Protein homeostasis > ubiquitin-proteasome system > ubiquitin-fold protein deconjugation > ubiquitin deconjugation > OTU deubiquitinase activities

Genes assigned to this bin (2):
- PH02Gene08638
- PH02Gene23618
